# Carbohydrate metabolism > starch metabolism > biosynthesis > starch synthase activities

Organism: Salvia bowleyana
Source: MapMan bin assignment (PLAZA 5.0)

Carbohydrate metabolism > starch metabolism > biosynthesis > starch synthase activities > starch synthase (SSI) (1):
- SalBow4G0675

Carbohydrate metabolism > starch metabolism > biosynthesis > starch synthase activities > starch synthase (SSII) (2):
SalBow1G3534 SalBow1G6141

Carbohydrate metabolism > starch metabolism > biosynthesis > starch synthase activities > starch synthase (SSIII) (1):
SalBow8G1130

Carbohydrate metabolism > starch metabolism > biosynthesis > starch synthase activities > starch synthase (SS5) (1):
SalBow3G2525

Carbohydrate metabolism > starch metabolism > biosynthesis > starch synthase activities > granule-bound starch (amylose) synthase (1):
SalBow6G1468

Carbohydrate metabolism > starch metabolism > biosynthesis > starch synthase activities > amylose biosynthesis regulatory scaffold protein (1):
SalBow7G2937

Identifier: 3.2.2.4
Parent bin: Carbohydrate metabolism > starch metabolism > biosynthesis
Child terms with annotated genes: Carbohydrate metabolism > starch metabolism > biosynthesis > starch synthase activities > starch synthase (SSI) (1); Carbohydrate metabolism > starch metabolism > biosynthesis > starch synthase activities > starch synthase (SSII) (2); Carbohydrate metabolism > starch metabolism > biosynthesis > starch synthase activities > starch synthase (SSIII) (1); Carbohydrate metabolism > starch metabolism > biosynthesis > starch synthase activities > starch synthase (SS5) (1); Carbohydrate metabolism > starch metabolism > biosynthesis > starch synthase activities > granule-bound starch (amylose) synthase (1); Carbohydrate metabolism > starch metabolism > biosynthesis > starch synthase activities > amylose biosynthesis regulatory scaffold protein (1)
